Riboflavin biosynthesis in Neisseria sicca ATCC 29256

Class: Cofactor biosynthesis. Proteins placed by automatic annotation (unreviewed entries).

Sub-pathway: 2-hydroxy-3-oxobutyl phosphate from D-ribulose 5-phosphate
Step 1 of 1: 3,4-dihydroxy-2-butanone-4-phosphate synthase (EC 4.1.99.12). Genes: ribB (NEISICOT_01279, C6M436)
  D-ribulose 5-phosphate = (2S)-2-hydroxy-3-oxobutyl phosphate + formate + H(+) [RHEA:18457]

Sub-pathway: 5-amino-6-(D-ribitylamino)uracil from GTP
Step 1 of 4: GTP cyclohydrolase II (EC 3.5.4.25). Genes: ribA (NEISICOT_02728, C6M862)
  GTP + 4 H2O = 2,5-diamino-6-hydroxy-4-(5-phosphoribosylamino)-pyrimidine + formate + 2 phosphate + 3 H(+) [RHEA:23704]
Step 2 of 4: diaminohydroxyphosphoribosylaminopyrimidine deaminase (EC 3.5.4.26); 5-amino-6-(5-phosphoribosylamino)uracil reductase (EC 1.1.1.193). Genes: ribD (NEISICOT_02343, C6M740)
  2,5-diamino-6-hydroxy-4-(5-phosphoribosylamino)-pyrimidine + H2O + H(+) = 5-amino-6-(5-phospho-D-ribosylamino)uracil + NH4(+) [RHEA:21868]
  5-amino-6-(5-phospho-D-ribitylamino)uracil + NADP(+) = 5-amino-6-(5-phospho-D-ribosylamino)uracil + NADPH + H(+) [RHEA:17845]

Sub-pathway: riboflavin from 2-hydroxy-3-oxobutyl phosphate and 5-amino-6-(D-ribitylamino)uracil
Step 1 of 2: 6,7-dimethyl-8-ribityllumazine synthase (EC 2.5.1.78). Genes: ribH (NEISICOT_01876, C6M5S7)
  (2S)-2-hydroxy-3-oxobutyl phosphate + 5-amino-6-(D-ribitylamino)uracil = 6,7-dimethyl-8-(1-D-ribityl)lumazine + phosphate + 2 H2O + H(+) [RHEA:26152]
